(S)-allantoin degradation in Xylona heveae TC161

Class: Nitrogen metabolism. Proteins placed by automatic annotation (unreviewed entries).

Sub-pathway: allantoate from (S)-allantoin
Step 1 of 1: allantoinase (EC 3.5.2.5). Genes: L228DRAFT_160095 (A0A165G6G3)
  (S)-allantoin + H2O = allantoate + H(+) [RHEA:17029]
